# Protein biosynthesis > translation elongation > eEF5 poly-P/G elongation factor activity > poly-P/G elongation factor (eEF5/eIF5A)

Organism: Setaria italica
Source: MapMan bin assignment (PLAZA 5.0)

Genes assigned to this bin (4):
- Seita.2G001900
- Seita.3G355600
- Seita.9G084600
- Seita.2G377200

Identifier: 17.5.3.1
Parent bin: Protein biosynthesis > translation elongation > eEF5 poly-P/G elongation factor activity
